Pathway: Alanine, aspartate and glutamate metabolism - Fibrobacter succinogenes
KEGG pathway fsc00250
Organism: Fibrobacter succinogenes (Prokaryotes > Bacteria > Fibrobacterota > Fibrobacter)
The steps and any description are KEGG's general ones. This genome's genes are matched to them by orthology.
Class: Metabolism > Amino acid metabolism

Reactions
* L-Glutamate <=> Ammonia + 2-Oxoglutarate. L-Glutamate + NADP+ + H2O <=> 2-Oxoglutarate + Ammonia + NADPH + H+ (R00248, EC 1.4.1.13, 1.4.1.4). Catalysed by glutamate dehydrogenase (NADP+): gdhA (FSU_0066); glutamate synthase (NADPH) large chain: gltB (FSU_2320); glutamate synthase (NADPH) small chain: gltA_2 (FSU_1347), gltD (FSU_2321).
* L-Glutamine + 2-Oxoglutarate => L-Glutamate. 2 L-Glutamate + NADP+ <=> L-Glutamine + 2-Oxoglutarate + NADPH + H+ (R00114, EC 1.4.1.13). Catalysed by glutamate synthase (NADPH) large chain: gltB; glutamate synthase (NADPH) small chain: gltA_2, gltD.
* L-Glutamate => L-Glutamine. ATP + L-Glutamate + Ammonia <=> ADP + Orthophosphate + L-Glutamine (R00253, EC 6.3.1.2). Catalysed by glutamine synthetase: glnN_1 (FSU_1578), glnN_2 (FSU_2318).
* L-Glutamine => Ammonia + L-Glutamate. L-Glutamine + H2O <=> L-Glutamate + Ammonia (R00256, EC 6.3.5.5). Catalysed by carbamoyl-phosphate synthase large subunit: carB_2 (FSU_1279), carB_1 (FSU_0201); carbamoyl-phosphate synthase small subunit: carA (FSU_0200).
* L-Glutamine => Carbamoyl phosphate. 2 ATP + L-Glutamine + HCO3- + H2O <=> 2 ADP + Orthophosphate + L-Glutamate + Carbamoyl phosphate (R00575, EC 6.3.5.5). Catalysed by carbamoyl-phosphate synthase large subunit: carB_2, carB_1; carbamoyl-phosphate synthase small subunit: carA.
* L-Glutamine => D-Glucosamine 6-phosphate. L-Glutamine + D-Fructose 6-phosphate <=> L-Glutamate + D-Glucosamine 6-phosphate (R00768, EC 2.6.1.16). Catalysed by glutamine---fructose-6-phosphate transaminase (isomerizing): glmS (FSU_1319).
* L-Glutamine => 5-Phosphoribosylamine. 5-Phosphoribosylamine + Diphosphate + L-Glutamate <=> L-Glutamine + 5-Phospho-alpha-D-ribose 1-diphosphate + H2O (R01072, EC 2.4.2.14). Catalysed by amidophosphoribosyltransferase: purF (FSU_0445), FSU_1144.
* L-Alanine <=> Pyruvate. L-Alanine + 2-Oxoglutarate <=> Pyruvate + L-Glutamate (R00258, EC 2.6.1.2). Catalysed by alanine-synthesizing transaminase: FSU_2911.
* L-Aspartate <=> Oxaloacetate. L-Aspartate + 2-Oxoglutarate <=> Oxaloacetate + L-Glutamate (R00355, EC 2.6.1.1). Catalysed by aspartate aminotransferase: FSU_0518.
* L-Aspartate => Oxaloacetate. L-Aspartate + H2O + Oxygen <=> Oxaloacetate + Ammonia + Hydrogen peroxide (R00357, EC 1.4.3.16). Catalysed by L-aspartate oxidase: nadB (FSU_0012).
* L-Asparagine => L-Aspartate. L-Asparagine + H2O <=> L-Aspartate + Ammonia (R00485, EC 3.5.1.1). Catalysed by L-asparaginase: ansB (FSU_1015).
* L-Aspartate <=> D-Aspartate (R00491, EC 5.1.1.13). Catalysed by aspartate racemase: FSU_0969.
* L-Aspartate => N6-(1,2-Dicarboxyethyl)-AMP. GTP + IMP + L-Aspartate <=> GDP + Orthophosphate + N6-(1,2-Dicarboxyethyl)-AMP (R01135, EC 6.3.4.4). Catalysed by adenylosuccinate synthase: purA (FSU_2115).
* N6-(1,2-Dicarboxyethyl)-AMP => Fumarate. N6-(1,2-Dicarboxyethyl)-AMP <=> Fumarate + AMP (R01083, EC 4.3.2.2). Catalysed by adenylosuccinate lyase: purB (FSU_0110).
* L-Aspartate => N-Carbamoyl-L-aspartate. Carbamoyl phosphate + L-Aspartate <=> Orthophosphate + N-Carbamoyl-L-aspartate (R01397, EC 2.1.3.2). Catalysed by aspartate carbamoyltransferase catalytic subunit: pyrB (FSU_0665).
* L-Aspartate => N-(L-Arginino)succinate. ATP + L-Citrulline + L-Aspartate <=> AMP + Diphosphate + N-(L-Arginino)succinate (R01954, EC 6.3.4.5). Catalysed by argininosuccinate synthase: argG (FSU_1067).
* N-(L-Arginino)succinate => Fumarate. N-(L-Arginino)succinate <=> Fumarate + L-Arginine (R01086, EC 4.3.2.1). Catalysed by argininosuccinate lyase: argH (FSU_0282).

Compounds on the reference map, across all species
Ammonia; Pyruvate; L-Glutamate; 2-Oxoglutarate; Oxaloacetate; L-Alanine; Succinate; L-Aspartate; L-Glutamine; Fumarate; L-Asparagine; Citrate; Carbamoyl phosphate; Succinate semialdehyde; 4-Aminobutanoate; D-Glucosamine 6-phosphate; D-Aspartate; N-Carbamoyl-L-aspartate; 2-Oxoglutaramate; N-Acetyl-L-aspartate; 2-Oxosuccinamate; 5-Phosphoribosylamine; N-(L-Arginino)succinate; N6-(1,2-Dicarboxyethyl)-AMP; (S)-1-Pyrroline-5-carboxylate; N-Acetylaspartylglutamate; beta-Citryl-L-glutamate; N-Acetylaspartylglutamylglutamate

Related pathways
* Glycolysis / Gluconeogenesis; Citrate cycle (TCA cycle); Arginine biosynthesis; Purine metabolism; Pyrimidine metabolism; Glycine, serine and threonine metabolism; Monobactam biosynthesis; Lysine biosynthesis; Arginine and proline metabolism; Histidine metabolism; beta-Alanine metabolism; Cyanoamino acid metabolism; D-Amino acid metabolism; Glutathione metabolism; Amino sugar and nucleotide sugar metabolism; Pyruvate metabolism; Glyoxylate and dicarboxylate metabolism; Butanoate metabolism; C5-Branched dibasic acid metabolism; Nicotinate and nicotinamide metabolism; Pantothenate and CoA biosynthesis; Porphyrin metabolism; Nitrogen metabolism
